EMBL GEMs Oceanicella actignis CGMCC 1 10808: Glycerophospholipid metabolism
Organism: Oceanicella actignis CGMCC 1 10808
113 reactions and 12 genes.
The model file names no subsystems; reactions are grouped by the subsystem or pathway that their identifiers have in BiGG, VMH, KEGG or MetaCyc, so a group may be only a fragment of its pathway.

1. 2-acyl-glycerophospho-ethanolamine acyltransferase (n-C12:0)
   2-Acyl-sn-glycero-3-phosphoethanolamine (n-C12:0) + ATP + Dodecanoate (n-C12:0) => AMP + Phosphatidylethanolamine (didodecanoyl, n-C12:0) + Diphosphate  (cytosol)

2. Acyl-(acyl carrier protein):phosphate acyltransferase (C12:0)
   Dodecanoyl-ACP (n-C12:0ACP) + H+ + Phosphate => Acyl carrier protein + Dodecanoly-phosphate (n-C12:0)  (cytosol)
   Genes: WP_083581130.1 or (WP_072748320.1 and WP_083581130.1)

3. Acyl-phosphate:glycerol-3-phosphate acyltransferase (C12:0)
   Dodecanoly-phosphate (n-C12:0) + Glycerol 3-phosphate => 1-dodecanoyl-sn-glycerol 3-phosphate + H+ + Phosphate  (cytosol)
   Genes: WP_083581142.1

4. 1-tetradecanoyl-sn-glycerol 3-phosphate O-acyltransferase (n-C12:0), EC 2.3.1.51
   1-dodecanoyl-sn-glycerol 3-phosphate + Dodecanoyl-ACP (n-C12:0ACP) => Acyl carrier protein + 1,2-didodecanoyl-sn-glycerol 3-phosphate  (cytosol)

5. CDP-diacylglycerol synthetase (n-C12:0), EC 2.7.7.41
   CTP + H+ + 1,2-didodecanoyl-sn-glycerol 3-phosphate => CDP-1,2-didodecanoylglycerol + Diphosphate  (cytosol)
   Genes: WP_072748368.1

6. Phosphatidylglycerol synthase (n-C12:0), EC 2.7.8.5
   CDP-1,2-didodecanoylglycerol + Glycerol 3-phosphate => CMP + H+ + Phosphatidylglycerophosphate (didodecanoyl, n-C12:0)  (cytosol)
   Genes: WP_072748076.1

7. Phosphatidylglycerol phosphate phosphatase (n-C14:0), EC 3.1.3.27
   H2O + Phosphatidylglycerophosphate (didodecanoyl, n-C12:0) => Phosphatidylglycerol (didodecanoyl, n-C12:0) + Phosphate  (cytosol)
   Genes: WP_072745776.1

8. Acyl-(acyl carrier protein):phosphate acyltransferase (C14:0)
   H+ + Myristoyl-ACP (n-C14:0ACP) + Phosphate => Acyl carrier protein + Tetradecanoyl-phosphate (n-C14:0)  (cytosol)
   Genes: WP_083581130.1 or (WP_072748320.1 and WP_083581130.1)

9. Acyl-phosphate:glycerol-3-phosphate acyltransferase (C14:0)
   Glycerol 3-phosphate + Tetradecanoyl-phosphate (n-C14:0) => 1-tetradecanoyl-sn-glycerol 3-phosphate + H+ + Phosphate  (cytosol)
   Genes: WP_083581142.1

10. 1-tetradecanoyl-sn-glycerol 3-phosphate O-acyltransferase (n-C14:0), EC 2.3.1.51
   1-tetradecanoyl-sn-glycerol 3-phosphate + Myristoyl-ACP (n-C14:0ACP) => Acyl carrier protein + 1,2-ditetradecanoyl-sn-glycerol 3-phosphate  (cytosol)

11. CDP-diacylglycerol synthetase (n-C14:0), EC 2.7.7.41
   CTP + H+ + 1,2-ditetradecanoyl-sn-glycerol 3-phosphate => CDP-1,2-ditetradecanoylglycerol + Diphosphate  (cytosol)
   Genes: WP_072748368.1

12. Phosphatidylglycerol synthase (n-C14:0)
   CDP-1,2-ditetradecanoylglycerol + Glycerol 3-phosphate => CMP + H+ + Phosphatidylglycerophosphate (ditetradecanoyl, n-C14:0)  (cytosol)
   Genes: WP_072748076.1

13. Phosphatidylglycerol phosphate phosphatase (n-C14:0)
   H2O + Phosphatidylglycerophosphate (ditetradecanoyl, n-C14:0) => Phosphatidylglycerol (ditetradecanoyl, n-C14:0) + Phosphate  (cytosol)
   Genes: WP_072745776.1

14. Acylphosphatase (C14:0)
   H2O + Tetradecanoyl-phosphate (n-C14:0) => 2 H+ + Phosphate + Tetradecanoate (n-C14:0)  (cytosol)
   Genes: WP_072747767.1

15. 2-acyl-glycerophospho-ethanolamine acyltransferase (n-C14:0)
   2-Acyl-sn-glycero-3-phosphoethanolamine (n-C14:0) + ATP + Tetradecanoate (n-C14:0) => AMP + Phosphatidylethanolamine (ditetradecanoyl, n-C14:0) + Diphosphate  (cytosol)

16. Acyl-(acyl carrier protein):phosphate acyltransferase (C14:1)
   H+ + Phosphate + Cis-tetradec-7-enoyl-[acyl-carrier protein] (n-C14:1) => Acyl carrier protein + Tetradecanoyl-phosphate (n-C14:1)  (cytosol)
   Genes: WP_083581130.1 or (WP_072748320.1 and WP_083581130.1)

17. Acyl-phosphate:glycerol-3-phosphate acyltransferase (C14:1)
   Glycerol 3-phosphate + Tetradecanoyl-phosphate (n-C14:1) => 1-tetradec-7-enoyl-sn-glycerol 3-phosphate + H+ + Phosphate  (cytosol)
   Genes: WP_083581142.1

18. 1-tetradec-7-enoyl-sn-glycerol 3-phosphate O-acyltransferase (n-C14:1), EC 2.3.1.51
   1-tetradec-7-enoyl-sn-glycerol 3-phosphate + Cis-tetradec-7-enoyl-[acyl-carrier protein] (n-C14:1) => Acyl carrier protein + 1,2-ditetradec-7-enoyl-sn-glycerol 3-phosphate  (cytosol)

19. CDP-diacylglycerol synthetase (n-C14:1), EC 2.7.7.41
   CTP + H+ + 1,2-ditetradec-7-enoyl-sn-glycerol 3-phosphate => CDP-1,2-ditetradec-7-enoylglycerol + Diphosphate  (cytosol)
   Genes: WP_072748368.1

20. Phosphatidylglycerol synthase (n-C14:1)
   CDP-1,2-ditetradec-7-enoylglycerol + Glycerol 3-phosphate => CMP + H+ + Phosphatidylglycerophosphate (ditetradec-7-enoyl, n-C14:1)  (cytosol)
   Genes: WP_072748076.1

21. Phosphatidylglycerol phosphate phosphatase (n-C14:1)
   H2O + Phosphatidylglycerophosphate (ditetradec-7-enoyl, n-C14:1) => Phosphatidylglycerol (ditetradec-7-enoyl, n-C14:1) + Phosphate  (cytosol)
   Genes: WP_072745776.1

22. Acyl-(acyl carrier protein):phosphate acyltransferase (C16:0)
   H+ + Palmitoyl-ACP (n-C16:0ACP) + Phosphate => Acyl carrier protein + Hexadecanoyl-phosphate (n-C16:0)  (cytosol)
   Genes: WP_083581130.1 or (WP_072748320.1 and WP_083581130.1)

23. Acyl-phosphate:glycerol-3-phosphate acyltransferase (C16:0)
   Glycerol 3-phosphate + Hexadecanoyl-phosphate (n-C16:0) => 1-hexadecanoyl-sn-glycerol 3-phosphate + H+ + Phosphate  (cytosol)
   Genes: WP_083581142.1

24. 1-hexadecanoyl-sn-glycerol 3-phosphate O-acyltransferase (n-C16:0), EC 2.3.1.51
   1-hexadecanoyl-sn-glycerol 3-phosphate + Palmitoyl-ACP (n-C16:0ACP) => Acyl carrier protein + 1,2-dihexadecanoyl-sn-glycerol 3-phosphate  (cytosol)

25. CDP-diacylglycerol synthetase (n-C16:0), EC 2.7.7.41
   CTP + H+ + 1,2-dihexadecanoyl-sn-glycerol 3-phosphate => CDP-1,2-dihexadecanoylglycerol + Diphosphate  (cytosol)
   Genes: WP_072748368.1

26. Phosphatidylglycerol synthase (n-C16:0), EC 2.7.8.5
   CDP-1,2-dihexadecanoylglycerol + Glycerol 3-phosphate => CMP + H+ + Phosphatidylglycerophosphate (dihexadecanoyl, n-C16:0)  (cytosol)
   Genes: WP_072748076.1

27. Phosphatidylglycerol phosphate phosphatase (n-C16:0), EC 3.1.3.27
   H2O + Phosphatidylglycerophosphate (dihexadecanoyl, n-C16:0) => Phosphatidylglycerol (dihexadecanoyl, n-C16:0) + Phosphate  (cytosol)
   Genes: WP_072745776.1

28. Phosphatidylserine syntase (n-C16:0), EC 2.7.8.8
   CDP-1,2-dihexadecanoylglycerol + L-Serine => CMP + H+ + Phosphatidylserine (dihexadecanoyl, n-C16:0)  (cytosol)
   Genes: WP_083581106.1

29. Phosphatidylserine decarboxylase (n-C16:0), EC 4.1.1.65
   H+ + Phosphatidylserine (dihexadecanoyl, n-C16:0) => CO2 + Phosphatidylethanolamine (dihexadecanoyl, n-C16:0)  (cytosol)

30. Acylphosphatase (C16:0)
   H2O + Hexadecanoyl-phosphate (n-C16:0) => 2 H+ + Hexadecanoate (n-C16:0) + Phosphate  (cytosol)
   Genes: WP_072747767.1

31. Acyl-(acyl carrier protein):phosphate acyltransferase (C16:1)
   H+ + Cis-hexadec-9-enoyl-[acyl-carrier protein] (n-C16:1) + Phosphate => Acyl carrier protein + Hexadecanoyl-phosphate (n-C16:1)  (cytosol)
   Genes: WP_083581130.1 or (WP_072748320.1 and WP_083581130.1)

32. Acyl-phosphate:glycerol-3-phosphate acyltransferase (C16:1)
   Glycerol 3-phosphate + Hexadecanoyl-phosphate (n-C16:1) => 1-hexadec-9-enoyl-sn-glycerol 3-phosphate + H+ + Phosphate  (cytosol)
   Genes: WP_083581142.1

33. 1-hexadec-7-enoyl-sn-glycerol 3-phosphate O-acyltransferase (n-C16:1), EC 2.3.1.51
   1-hexadec-9-enoyl-sn-glycerol 3-phosphate + Cis-hexadec-9-enoyl-[acyl-carrier protein] (n-C16:1) => Acyl carrier protein + 1,2-dihexadec-9-enoyl-sn-glycerol 3-phosphate  (cytosol)

34. CDP-diacylglycerol synthetase (n-C16:1), EC 2.7.7.41
   CTP + H+ + 1,2-dihexadec-9-enoyl-sn-glycerol 3-phosphate => CDP-1,2-dihexadec-9-enoylglycerol + Diphosphate  (cytosol)
   Genes: WP_072748368.1

35. Phosphatidylglycerol synthase (n-C16:1), EC 2.7.8.5
   CDP-1,2-dihexadec-9-enoylglycerol + Glycerol 3-phosphate => CMP + H+ + Phosphatidylglycerophosphate (dihexadec-9-enoyl, n-C16:1)  (cytosol)
   Genes: WP_072748076.1

36. Phosphatidylglycerol phosphate phosphatase (n-C16:1), EC 3.1.3.27
   H2O + Phosphatidylglycerophosphate (dihexadec-9-enoyl, n-C16:1) => Phosphatidylglycerol (dihexadec-9-enoyl, n-C16:1) + Phosphate  (cytosol)
   Genes: WP_072745776.1

37. Acylphosphatase (C16:1)
   H2O + Hexadecanoyl-phosphate (n-C16:1) => 2 H+ + Hexadecenoate (n-C16:1) + Phosphate  (cytosol)
   Genes: WP_072747767.1

38. 2-acyl-glycerophospho-ethanolamine acyltransferase (n-C16:1)
   2-Acyl-sn-glycero-3-phosphoethanolamine (n-C16:1) + ATP + Hexadecenoate (n-C16:1) => AMP + Phosphatidylethanolamine (dihexadec-9enoyl, n-C16:1) + Diphosphate  (cytosol)

39. Acyl-(acyl carrier protein):phosphate acyltransferase (C18:0)
   H+ + Octadecanoyl-ACP (n-C18:0ACP) + Phosphate => Acyl carrier protein + Octadecanoyl-phosphate (n-C18:0)  (cytosol)
   Genes: WP_083581130.1 or (WP_072748320.1 and WP_083581130.1)

40. Acyl-phosphate:glycerol-3-phosphate acyltransferase (C18:0)
   Glycerol 3-phosphate + Octadecanoyl-phosphate (n-C18:0) => 1-octadecanoyl-sn-glycerol 3-phosphate + H+ + Phosphate  (cytosol)
   Genes: WP_083581142.1

41. 1-octadecanoyl-sn-glycerol 3-phosphate O-acyltransferase (n-C18:0), EC 2.3.1.51
   1-octadecanoyl-sn-glycerol 3-phosphate + Octadecanoyl-ACP (n-C18:0ACP) => Acyl carrier protein + 1,2-dioctadecanoyl-sn-glycerol 3-phosphate  (cytosol)

42. CDP-diacylglycerol synthetase (n-C18:0), EC 2.7.7.41
   CTP + H+ + 1,2-dioctadecanoyl-sn-glycerol 3-phosphate => CDP-1,2-dioctadecanoylglycerol + Diphosphate  (cytosol)
   Genes: WP_072748368.1

43. Phosphatidylglycerol synthase (n-C18:0), EC 2.7.8.5
   CDP-1,2-dioctadecanoylglycerol + Glycerol 3-phosphate => CMP + H+ + Phosphatidylglycerophosphate (dioctadecanoyl, n-C18:0)  (cytosol)
   Genes: WP_072748076.1

44. Phosphatidylglycerol phosphate phosphatase (n-C18:0), EC 3.1.3.27
   H2O + Phosphatidylglycerophosphate (dioctadecanoyl, n-C18:0) => Phosphatidylglycerol (dioctadecanoyl, n-C18:0) + Phosphate  (cytosol)
   Genes: WP_072745776.1

45. Phosphatidylserine syntase (n-C18:0), EC 2.7.8.8
   CDP-1,2-dioctadecanoylglycerol + L-Serine => CMP + H+ + Phosphatidylserine (dioctadecanoyl, n-C18:0)  (cytosol)
   Genes: WP_083581106.1

46. Phosphatidylserine decarboxylase (n-C18:0), EC 4.1.1.65
   H+ + Phosphatidylserine (dioctadecanoyl, n-C18:0) => CO2 + Phosphatidylethanolamine (dioctadecanoyl, n-C18:0)  (cytosol)

47. Acylphosphatase (C18:0)
   H2O + Octadecanoyl-phosphate (n-C18:0) => 2 H+ + Octadecanoate (n-C18:0) + Phosphate  (cytosol)
   Genes: WP_072747767.1

48. Acyl-(acyl carrier protein):phosphate acyltransferase (C18:1)
   H+ + Cis-octadec-11-enoyl-[acyl-carrier protein] (n-C18:1) + Phosphate => Acyl carrier protein + Octadecanoyl-phosphate (n-C18:1)  (cytosol)
   Genes: WP_083581130.1 or (WP_072748320.1 and WP_083581130.1)

49. Acyl-phosphate:glycerol-3-phosphate acyltransferase (C18:1)
   Glycerol 3-phosphate + Octadecanoyl-phosphate (n-C18:1) => 1-octadec-11-enoyl-sn-glycerol 3-phosphate + H+ + Phosphate  (cytosol)
   Genes: WP_083581142.1

50. 1-octadec-7-enoyl-sn-glycerol 3-phosphate O-acyltransferase (n-C18:1), EC 2.3.1.51
   1-octadec-11-enoyl-sn-glycerol 3-phosphate + Cis-octadec-11-enoyl-[acyl-carrier protein] (n-C18:1) => Acyl carrier protein + 1,2-dioctadec-11-enoyl-sn-glycerol 3-phosphate  (cytosol)

51. CDP-diacylglycerol synthetase (n-C18:1), EC 2.7.7.41
   CTP + H+ + 1,2-dioctadec-11-enoyl-sn-glycerol 3-phosphate => CDP-1,2-dioctadec-11-enoylglycerol + Diphosphate  (cytosol)
   Genes: WP_072748368.1

52. Phosphatidylglycerol synthase (n-C18:1), EC 2.7.8.5
   CDP-1,2-dioctadec-11-enoylglycerol + Glycerol 3-phosphate => CMP + H+ + Phosphatidylglycerophosphate (dioctadec-11-enoyl, n-C18:1)  (cytosol)
   Genes: WP_072748076.1

53. Phosphatidylglycerol phosphate phosphatase (n-C18:1), EC 3.1.3.27
   H2O + Phosphatidylglycerophosphate (dioctadec-11-enoyl, n-C18:1) => Phosphatidylglycerol (dioctadec-11-enoyl, n-C18:1) + Phosphate  (cytosol)
   Genes: WP_072745776.1

54. Phosphatidylserine syntase (n-C18:1), EC 2.7.8.8
   CDP-1,2-dioctadec-11-enoylglycerol + L-Serine => CMP + H+ + Phosphatidylserine (dioctadec-11-enoyl, n-C18:1)  (cytosol)
   Genes: WP_083581106.1

55. Phosphatidylserine decarboxylase (n-C18:1), EC 4.1.1.65
   H+ + Phosphatidylserine (dioctadec-11-enoyl, n-C18:1) => CO2 + Phosphatidylethanolamine (dioctadec-11-enoyl, n-C18:1)  (cytosol)

56. Acylphosphatase (C18:1)
   H2O + Octadecanoyl-phosphate (n-C18:1) => 2 H+ + Octadecenoate (n-C18:1) + Phosphate  (cytosol)
   Genes: WP_072747767.1

57. Diacylglycerol kinase (n-C12:0)
   1,2-Diacyl-sn-glycerol (didodecanoyl, n-C12:0) + ATP => ADP + H+ + 1,2-didodecanoyl-sn-glycerol 3-phosphate  (cytosol)

58. Diacylglycerol kinase (n-C16:1)
   1,2-Diacyl-sn-glycerol (dihexadec-9-enoyl, n-C16:1) + ATP => ADP + H+ + 1,2-dihexadec-9-enoyl-sn-glycerol 3-phosphate  (cytosol)

59. Glycerophosphodiester phosphodiesterase (Glycerophosphocholine), EC 3.1.4.46
   Sn-Glycero-3-phosphocholine + H2O => Choline + Glycerol 3-phosphate + H+  (cytosol)
   Genes: WP_072745654.1

60. Glycerol-3-phosphate dehydrogenase (NAD), EC 1.1.1.94
   Glycerol 3-phosphate + NAD+ <=> Dihydroxyacetone phosphate + H+ + NADH  (cytosol)
   Genes: WP_072746147.1

61. Glycerol-3-phosphate dehydrogenase (NADP), EC 1.1.1.94
   Dihydroxyacetone phosphate + H+ + NADPH => Glycerol 3-phosphate + NADP+  (cytosol)
   Genes: WP_072746147.1

62. Glycerophosphodiester phosphodiesterase (Glycerophosphoserine), EC 3.1.4.46
   Glycerophosphoserine + H2O => Glycerol 3-phosphate + H+ + L-Serine  (cytosol)
   Genes: WP_072745654.1

63. Glycerophosphodiester phosphodiesterase (Glycerophosphoinositol), EC 3.1.4.44
   Sn-Glycero-3-phospho-1-inositol + H2O => Glycerol 3-phosphate + H+ + Myo-Inositol  (cytosol)
   Genes: WP_072745654.1

64. Lysophospholipase L2 (2-acylglycerophosphotidate, n-C14:0), EC 3.1.1.5
   2-tetradecanoyl-sn-glycerol 3-phosphate + H2O => Glycerol 3-phosphate + 2 H+ + Tetradecanoate (n-C14:0)  (cytosol)
   Genes: WP_072748213.1

65. Lysophospholipase L2 (2-acylglycerophosphotidate, n-C16:0), EC 3.1.1.5
   2-hexadecanoyl-sn-glycerol 3-phosphate + H2O => Glycerol 3-phosphate + 2 H+ + Hexadecanoate (n-C16:0)  (cytosol)
   Genes: WP_072748213.1

66. Lysophospholipase L2 (2-acylglycerophosphotidate, n-C16:1)
   2-hexadec-9-enoyl-sn-glycerol 3-phosphate + H2O => Glycerol 3-phosphate + 2 H+ + Hexadecenoate (n-C16:1)  (cytosol)
   Genes: WP_072748213.1

67. Lysophospholipase L2 (2-acylglycerophosphotidate, n-C18:0), EC 3.1.1.5
   2-octadecanoyl-sn-glycerol 3-phosphate + H2O => Glycerol 3-phosphate + 2 H+ + Octadecanoate (n-C18:0)  (cytosol)
   Genes: WP_072748213.1

68. Lysophospholipase L2 (2-acylglycerophosphotidate, n-C18:1)
   2-octadec-11-enoyl-sn-glycerol 3-phosphate + H2O => Glycerol 3-phosphate + 2 H+ + Octadecenoate (n-C18:1)  (cytosol)
   Genes: WP_072748213.1

69. Lysophospholipase L2 (2-acylglycerophosphoethanolamine, n-C16:0), EC 3.1.1.5
   2-Acyl-sn-glycero-3-phosphoethanolamine (n-C16:0) + H2O => Sn-Glycero-3-phosphoethanolamine + H+ + Hexadecanoate (n-C16:0)  (cytosol)
   Genes: WP_072748213.1

70. Glycerophosphodiester phosphodiesterase (Glycerophosphoethanolamine), EC 3.1.4.46
   Sn-Glycero-3-phosphoethanolamine + H2O => Ethanolamine + Glycerol 3-phosphate + H+  (cytosol)
   Genes: WP_072745654.1

71. Lysophospholipase L2 (2-acylglycerophosphoethanolamine, n-C18:0), EC 3.1.1.5
   2-Acyl-sn-glycero-3-phosphoethanolamine (n-C18:0) + H2O => Sn-Glycero-3-phosphoethanolamine + H+ + Octadecanoate (n-C18:0)  (cytosol)
   Genes: WP_072748213.1

72. Lysophospholipase L2 (2-acylglycerophosphoglycerol, n-C14:0)
   2-Acyl-sn-glycero-3-phosphoglycerol (n-C14:0) + H2O => Glycerophosphoglycerol + H+ + Tetradecanoate (n-C14:0)  (cytosol)
   Genes: WP_072748213.1

73. Glycerophosphodiester phosphodiesterase (Glycerophosphoglycerol), EC 3.1.4.46
   Glycerophosphoglycerol + H2O => Glycerol + Glycerol 3-phosphate + H+  (cytosol)
   Genes: WP_072745654.1

74. Lysophospholipase L2 (2-acylglycerophosphoglycerol, n-C14:1)
   2-Acyl-sn-glycero-3-phosphoglycerol (n-C14:1) + H2O => Glycerophosphoglycerol + H+ + Tetradecenoate (n-C14:1)  (cytosol)
   Genes: WP_072748213.1

75. 2-acyl-glycerophospho-ethanolamine acyltransferase (n-C14:1)
   2-Acyl-sn-glycero-3-phosphoethanolamine (n-C14:1) + ATP + Tetradecenoate (n-C14:1) => AMP + Phosphatidylethanolamine (ditetradec-7-enoyl, n-C14:1) + Diphosphate  (cytosol)

76. Phosphatidylglycerol phosphate phosphatase (periplasm, n-C14:0), EC 3.1.3.27
   H2O + Phosphatidylglycerophosphate (didodecanoyl, n-C12:0) => Phosphatidylglycerol (didodecanoyl, n-C12:0) + Phosphate  (periplasm)
   Genes: WP_072745776.1

77. Cardiolipin synthase (periplasmic, n-C12:0)
   2 Phosphatidylglycerol (didodecanoyl, n-C12:0) <=> Cardiolipin (tetradodecanoyl, n-C12:0) + Glycerol  (periplasm)
   Genes: WP_072746625.1

78. Cardiolipin hydrolase (periplasm, n-C12:0)
   Cardiolipin (tetradodecanoyl, n-C12:0) + H2O => H+ + 1,2-didodecanoyl-sn-glycerol 3-phosphate + Phosphatidylglycerol (didodecanoyl, n-C12:0)  (periplasm)

79. Phosphatidate phosphatase (periplasmic, n-C12:0)
   H2O + 1,2-didodecanoyl-sn-glycerol 3-phosphate => 1,2-Diacyl-sn-glycerol (didodecanoyl, n-C12:0) + Phosphate  (periplasm)

80. Phospholipase A2 (phosphatidate, n-C12:0) (periplasm), EC 3.1.1.4
   H2O + 1,2-didodecanoyl-sn-glycerol 3-phosphate => 1-dodecanoyl-sn-glycerol 3-phosphate + Dodecanoate (n-C12:0) + H+  (periplasm)

81. Lysophospholipase L1 (2-acylglycerophosphotidate, n-C12:0) (periplasm), EC 3.1.1.5
   1-dodecanoyl-sn-glycerol 3-phosphate + H2O => Dodecanoate (n-C12:0) + Glycerol 3-phosphate + H+  (periplasm)

82. Cardiolipin synthase (periplasmic, n-C16:0)
   2 Phosphatidylglycerol (dihexadecanoyl, n-C16:0) <=> Cardiolipin (tetrahexadecanoyl, n-C16:0) + Glycerol  (periplasm)
   Genes: WP_072746625.1

83. Cardiolipin hydrolase (periplasm, n-C16:0)
   Cardiolipin (tetrahexadecanoyl, n-C16:0) + H2O => H+ + 1,2-dihexadecanoyl-sn-glycerol 3-phosphate + Phosphatidylglycerol (dihexadecanoyl, n-C16:0)  (periplasm)

84. Phospholipase A1 (phosphatidate, n-C16:0) (periplasm), EC 3.1.1.32
   H2O + 1,2-dihexadecanoyl-sn-glycerol 3-phosphate => 2-hexadecanoyl-sn-glycerol 3-phosphate + Hexadecanoate (n-C16:0)  (periplasm)

85. Cardiolipin synthase (periplasmic, n-C16:1)
   2 Phosphatidylglycerol (dihexadec-9-enoyl, n-C16:1) <=> Cardiolipin (tetrahexadec-9-enoyl, n-C16:1) + Glycerol  (periplasm)
   Genes: WP_072746625.1

86. Cardiolipin hydrolase (periplasm, n-C16:1)
   Cardiolipin (tetrahexadec-9-enoyl, n-C16:1) + H2O => H+ + 1,2-dihexadec-9-enoyl-sn-glycerol 3-phosphate + Phosphatidylglycerol (dihexadec-9-enoyl, n-C16:1)  (periplasm)

87. Phosphatidate phosphatase (periplasmic, n-C16:1)
   H2O + 1,2-dihexadec-9-enoyl-sn-glycerol 3-phosphate => 1,2-Diacyl-sn-glycerol (dihexadec-9-enoyl, n-C16:1) + Phosphate  (periplasm)

88. Phospholipase A1 (phosphatidate, n-C16:1) (periplasm)
   H2O + 1,2-dihexadec-9-enoyl-sn-glycerol 3-phosphate => 2-hexadec-9-enoyl-sn-glycerol 3-phosphate + Hexadecenoate (n-C16:1)  (periplasm)

89. Cardiolipin synthase (periplasmic, n-C18:0)
   2 Phosphatidylglycerol (dioctadecanoyl, n-C18:0) <=> Cardiolipin (tetraoctadecanoyl, n-C18:0) + Glycerol  (periplasm)
   Genes: WP_072746625.1

90. Cardiolipin hydrolase (periplasm, n-C18:0)
   Cardiolipin (tetraoctadecanoyl, n-C18:0) + H2O => H+ + 1,2-dioctadecanoyl-sn-glycerol 3-phosphate + Phosphatidylglycerol (dioctadecanoyl, n-C18:0)  (periplasm)

91. Phospholipase A1 (phosphatidate, n-C18:0) (periplasm), EC 3.1.1.32
   H2O + 1,2-dioctadecanoyl-sn-glycerol 3-phosphate => 2-octadecanoyl-sn-glycerol 3-phosphate + Octadecanoate (n-C18:0)  (periplasm)

92. Cardiolipin synthase (periplasmic, n-C18:1)
   2 Phosphatidylglycerol (dioctadec-11-enoyl, n-C18:1) <=> Cardiolipin (tetraoctadec-11-enoyl, n-C18:1) + Glycerol  (periplasm)
   Genes: WP_072746625.1

93. Cardiolipin hydrolase (periplasm, n-C18:1)
   Cardiolipin (tetraoctadec-11-enoyl, n-C18:1) + H2O => H+ + 1,2-dioctadec-11-enoyl-sn-glycerol 3-phosphate + Phosphatidylglycerol (dioctadec-11-enoyl, n-C18:1)  (periplasm)

94. Phospholipase A1 (phosphatidate, n-C18:1) (periplasm)
   H2O + 1,2-dioctadec-11-enoyl-sn-glycerol 3-phosphate => 2-octadec-11-enoyl-sn-glycerol 3-phosphate + Octadecenoate (n-C18:1)  (periplasm)

95. Phosphatidylglycerol phosphate phosphatase (periplasm, n-C14:0)
   H2O + Phosphatidylglycerophosphate (ditetradecanoyl, n-C14:0) => Phosphatidylglycerol (ditetradecanoyl, n-C14:0) + Phosphate  (periplasm)
   Genes: WP_072745776.1

96. Phospholipase A1 (phosphatidylglycerol, n-C14:0) (periplasm)
   H2O + Phosphatidylglycerol (ditetradecanoyl, n-C14:0) => 2-Acyl-sn-glycero-3-phosphoglycerol (n-C14:0) + H+ + Tetradecanoate (n-C14:0)  (periplasm)

97. Phosphatidylglycerol phosphate phosphatase (periplasm, n-C14:1)
   H2O + Phosphatidylglycerophosphate (ditetradec-7-enoyl, n-C14:1) => Phosphatidylglycerol (ditetradec-7-enoyl, n-C14:1) + Phosphate  (periplasm)
   Genes: WP_072745776.1

98. Phospholipase A1 (phosphatidylglycerol, n-C14:1) (periplasm)
   H2O + Phosphatidylglycerol (ditetradec-7-enoyl, n-C14:1) => 2-Acyl-sn-glycero-3-phosphoglycerol (n-C14:1) + H+ + Tetradecenoate (n-C14:1)  (periplasm)

99. Phospholipase A2 (phosphatidylglycerol, n-C14:1) (periplasm)
   H2O + Phosphatidylglycerol (ditetradec-7-enoyl, n-C14:1) => 1-Acyl-sn-glycero-3-phosphoglycerol (n-C14:1) + H+ + Tetradecenoate (n-C14:1)  (periplasm)

100. Lysophospholipase L1 (2-acylglycerophosphoglycerol, n-C14:1) (periplasm)
   1-Acyl-sn-glycero-3-phosphoglycerol (n-C14:1) + H2O => Glycerophosphoglycerol + H+ + Tetradecenoate (n-C14:1)  (periplasm)

101. Phosphatidylglycerol phosphate phosphatase (periplasm, n-C16:0), EC 3.1.3.27
   H2O + Phosphatidylglycerophosphate (dihexadecanoyl, n-C16:0) => Phosphatidylglycerol (dihexadecanoyl, n-C16:0) + Phosphate  (periplasm)
   Genes: WP_072745776.1

102. Phosphatidylglycerol phosphate phosphatase (periplasm, n-C16:1), EC 3.1.3.27
   H2O + Phosphatidylglycerophosphate (dihexadec-9-enoyl, n-C16:1) => Phosphatidylglycerol (dihexadec-9-enoyl, n-C16:1) + Phosphate  (periplasm)
   Genes: WP_072745776.1

103. Phosphatidylglycerol phosphate phosphatase (periplasm, n-C18:0), EC 3.1.3.27
   H2O + Phosphatidylglycerophosphate (dioctadecanoyl, n-C18:0) => Phosphatidylglycerol (dioctadecanoyl, n-C18:0) + Phosphate  (periplasm)
   Genes: WP_072745776.1

104. Phosphatidylglycerol phosphate phosphatase (periplasm, n-C18:1), EC 3.1.3.27
   H2O + Phosphatidylglycerophosphate (dioctadec-11-enoyl, n-C18:1) => Phosphatidylglycerol (dioctadec-11-enoyl, n-C18:1) + Phosphate  (periplasm)
   Genes: WP_072745776.1

105. Phospholipase A1 (phosphatidate, n-C14:0) (periplasm), EC 3.1.1.32
   H2O + 1,2-ditetradecanoyl-sn-glycerol 3-phosphate => 2-tetradecanoyl-sn-glycerol 3-phosphate + Tetradecanoate (n-C14:0)  (periplasm)

106. Phospholipase A1 (phosphatidylethanolamine, n-C12:0) (periplasm)
   H2O + Phosphatidylethanolamine (didodecanoyl, n-C12:0) => 2-Acyl-sn-glycero-3-phosphoethanolamine (n-C12:0) + Dodecanoate (n-C12:0) + H+  (periplasm)

107. Phospholipase A1 (phosphatidylethanolamine, n-C14:0) (periplasm)
   H2O + Phosphatidylethanolamine (ditetradecanoyl, n-C14:0) => 2-Acyl-sn-glycero-3-phosphoethanolamine (n-C14:0) + H+ + Tetradecanoate (n-C14:0)  (periplasm)

108. Phospholipase A1 (phosphatidylethanolamine, n-C14:1) (periplasm)
   H2O + Phosphatidylethanolamine (ditetradec-7-enoyl, n-C14:1) => 2-Acyl-sn-glycero-3-phosphoethanolamine (n-C14:1) + H+ + Tetradecenoate (n-C14:1)  (periplasm)

109. Phospholipase A1 (phosphatidylethanolamine, n-C16:0) (periplasm), EC 3.1.1.32
   H2O + Phosphatidylethanolamine (dihexadecanoyl, n-C16:0) => 2-Acyl-sn-glycero-3-phosphoethanolamine (n-C16:0) + H+ + Hexadecanoate (n-C16:0)  (periplasm)

110. Phospholipase A1 (phosphatidylethanolamine, n-C16:1) (periplasm)
   H2O + Phosphatidylethanolamine (dihexadec-9enoyl, n-C16:1) => 2-Acyl-sn-glycero-3-phosphoethanolamine (n-C16:1) + H+ + Hexadecenoate (n-C16:1)  (periplasm)

111. Phospholipase A1 (phosphatidylethanolamine, n-C18:0) (periplasm), EC 3.1.1.32
   H2O + Phosphatidylethanolamine (dioctadecanoyl, n-C18:0) => 2-Acyl-sn-glycero-3-phosphoethanolamine (n-C18:0) + H+ + Octadecanoate (n-C18:0)  (periplasm)

112. Phospholipase A2 (phosphatidylethanolamine, n-C18:1) (periplasm)
   H2O + Phosphatidylethanolamine (dioctadec-11-enoyl, n-C18:1) => 1-Acyl-sn-glycero-3-phosphoethanolamine (n-C18:1) + H+ + Octadecenoate (n-C18:1)  (periplasm)

113. Lysophospholipase L1 (2-acylglycerophosphoethanolamine, n-C18:1) (periplasm)
   1-Acyl-sn-glycero-3-phosphoethanolamine (n-C18:1) + H2O => Sn-Glycero-3-phosphoethanolamine + H+ + Octadecenoate (n-C18:1)  (periplasm)

Genes: WP_083581130.1, WP_072748320.1, WP_083581142.1, WP_072747767.1, WP_072746625.1, WP_072748368.1, WP_072746147.1, WP_072745654.1, WP_072748213.1, WP_072745776.1, WP_072748076.1, WP_083581106.1